Organism: Aliishimia ponticola. Proteins placed by automatic annotation (unreviewed entries).

Sub-pathway: lipid IV(A) from (3R)-3-hydroxytetradecanoyl-[acyl-carrier-protein] and UDP-N-acetyl-alpha-D-glucosamine
Step 2 of 6: UDP-3-O-acyl-N-acetylglucosamine deacetylase (EC 3.5.1.108). Genes: lpxC (E4Z66_05685, A0A4S4NHB8)
  a UDP-3-O-[(3R)-3-hydroxyacyl]-N-acetyl-alpha-D-glucosamine + H2O = a UDP-3-O-[(3R)-3-hydroxyacyl]-alpha-D-glucosamine + acetate [RHEA:67816]
Step 6 of 6: tetraacyldisaccharide 4'-kinase (EC 2.7.1.130). Genes: lpxK (E4Z66_06570, A0A4S4NBB3)
  a lipid A disaccharide + ATP = a lipid IVA + ADP + H(+) [RHEA:67840]

Pathway: lipid IV(A) biosynthesis (glycolipid biosynthesis) in Aliishimia ponticola.
